A KEGG organism pathway
Organism: Methylobacterium durans (Prokaryotes > Bacteria > Alphaproteobacteria > Methylobacterium)
Derived from the reference map by orthology, which does not show that the pathway is active here.

Reactions
- (3S)-3-Hydroxyadipyl-CoA => 3-Oxoadipyl-CoA. (3S)-3-Hydroxyadipyl-CoA + NAD+ <=> 3-Oxoadipyl-CoA + NADH + H+ (R06941, EC 1.1.1.157). Catalysed by 3-hydroxybutyryl-CoA dehydrogenase: DK389_15680.
- Phenylpyruvate <=> L-Phenylalanine. L-Phenylalanine + 2-Oxoglutarate <=> Phenylpyruvate + L-Glutamate (R00694, EC 2.6.1.1, 2.6.1.9). Catalysed by aspartate aminotransferase: DK389_15185, DK389_07170; histidinol-phosphate aminotransferase: DK389_10905.
- Phenylacetaldehyde <=> Phenylacetic acid. Phenylacetaldehyde + NAD+ + H2O <=> Phenylacetic acid + NADH + H+ (R02536, EC 1.2.1.39). Catalysed by phenylacetaldehyde dehydrogenase: DK389_27640.
- D-Phenylalanine <=> Phenylpyruvate. D-Phenylalanine + 2-Oxoglutarate <=> Phenylpyruvate + D-Glutamate (R01582, EC 2.6.1.21). Catalysed by D-alanine transaminase: DK389_06535.
- 2-Phenylacetamide => Phenylacetic acid. 2-Phenylacetamide + H2O <=> Phenylacetic acid + Ammonia (R02540, EC 3.5.1.4). Catalysed by amidase: DK389_28540, DK389_07795.

This pathway is Phenylalanine metabolism - Methylobacterium durans.
KEGG pathway mets00360
Class: Metabolism > Amino acid metabolism
